Organism: Homo sapiens

Components:
- DCLK1 (Serine/threonine-protein kinase DCLK1, UniProt O15075)
- DCX (Neuronal migration protein doublecortin, UniProt O43602)
- PLIN2 (Perilipin-2, UniProt Q99541)

hu.MAP: huMAP3_06327.1
Evidence: machine learning method evidence used in automatic assertion (ECO:0008004)

Complex: Predicted complex DCLK1-DCX-PLIN2
Complex Portal accession: CPX-20658